Organism: Streptomyces botrytidirepellens. Proteins placed by automatic annotation (unreviewed entries).

Member: glutathione gamma-glutamate hydrolase (EC 3.4.19.13); gamma-glutamyltransferase (EC 2.3.2.2). Genes: ggt (EEJ42_44155, A0A3M8SRY7)
  an S-substituted glutathione + H2O = an S-substituted L-cysteinylglycine + L-glutamate [RHEA:59468]
  an N-terminal (5-L-glutamyl)-[peptide] + an alpha-amino acid = 5-L-glutamyl amino acid + an N-terminal L-alpha-aminoacyl-[peptide] [RHEA:23904]
  glutathione + H2O = L-cysteinylglycine + L-glutamate [RHEA:28807]

Pathway: glutathione metabolism (sulfur metabolism) in Streptomyces botrytidirepellens.
